Organism: Weissella kandleri. Proteins placed by automatic annotation (unreviewed entries).

Sub-pathway: D-ribose 5-phosphate from beta-D-ribopyranose
Step 1 of 2: D-ribose pyranase (EC 5.4.99.62). Genes: rbsD (IV73_GL000399, A0A0R2JLE4)
  beta-D-ribopyranose = beta-D-ribofuranose [RHEA:25432]
Step 2 of 2: ribokinase (EC 2.7.1.15). Genes: rbsK (IV73_GL000398, A0A0R2JD32), rbsK (IV73_GL001255, A0A0R2JJS3)
  D-ribose + ATP = D-ribose 5-phosphate + ADP + H(+) [RHEA:13697]

Pathway: D-ribose degradation (carbohydrate metabolism) in Weissella kandleri.
